Pathway: Thiamine metabolism - Octadecabacter sp. SW4
KEGG pathway oct00730
Organism: Octadecabacter sp. SW4 (Prokaryotes > Bacteria > Alphaproteobacteria > Octadecabacter)
Projected from a reference pathway through KEGG orthologs, so not all of it need apply to this organism.
Class: Metabolism > Metabolism of cofactors and vitamins

Reactions
  4-Amino-5-hydroxymethyl-2-methylpyrimidine diphosphate + 2-(2-Carboxy-4-methylthiazol-5-yl)ethyl phosphate => Thiamin monophosphate. 4-Amino-5-hydroxymethyl-2-methylpyrimidine diphosphate + 2-(2-Carboxy-4-methylthiazol-5-yl)ethyl phosphate <=> Thiamin monophosphate + Diphosphate + CO2 (R10712, EC 2.5.1.3). Catalysed by thiamine-phosphate pyrophosphorylase: FTO60_07905.
  Glycine => Iminoglycine. Glycine + Oxygen <=> Iminoglycine + Hydrogen peroxide (R07463, EC 1.4.3.19). Catalysed by glycine oxidase: FTO60_00815.
  Thiamin monophosphate => Thiamine. Thiamin monophosphate + H2O <=> Thiamine + Orthophosphate (R02135, EC 3.1.3.100). Catalysed by ribosome biogenesis GTPase / thiamine phosphate phosphatase: rsgA (FTO60_13980).
  Thiamine => Thiamin diphosphate. ATP + Thiamine <=> AMP + Thiamin diphosphate (R00619, EC 2.7.6.2). Catalysed by thiamine pyrophosphokinase: FTO60_04940.
  4-Amino-5-hydroxymethyl-2-methylpyrimidine diphosphate + 4-Methyl-5-(2-phosphooxyethyl)thiazole => Thiamin monophosphate. 4-Amino-5-hydroxymethyl-2-methylpyrimidine diphosphate + 4-Methyl-5-(2-phosphooxyethyl)thiazole <=> Diphosphate + Thiamin monophosphate (R03223, EC 2.5.1.3). Catalysed by thiamine-phosphate pyrophosphorylase: FTO60_07905.
  Thiamin diphosphate => Thiamin monophosphate. Thiamin diphosphate + H2O <=> Thiamin monophosphate + Orthophosphate (R00615, EC 3.6.1.-). Catalysed by ribosome biogenesis GTPase / thiamine phosphate phosphatase: rsgA.
  Thiamin diphosphate => Thiamin triphosphate. Thiamin diphosphate + ADP <=> Thiamin triphosphate + AMP (R11319, EC 2.7.4.3). Catalysed by adenylate kinase: FTO60_01825.
  D-Glyceraldehyde 3-phosphate + Pyruvate => 1-Deoxy-D-xylulose 5-phosphate. Pyruvate + D-Glyceraldehyde 3-phosphate <=> 1-Deoxy-D-xylulose 5-phosphate + CO2 (R05636, EC 2.2.1.7). Catalysed by 1-deoxy-D-xylulose-5-phosphate synthase: dxs (FTO60_15590).
  [Enzyme]-cysteine + L-Cysteine => [Enzyme]-S-sulfanylcysteine. [Enzyme]-cysteine + L-Cysteine <=> [Enzyme]-S-sulfanylcysteine + L-Alanine (R07460, EC 2.8.1.7). Catalysed by cysteine desulfurase: FTO60_07045.
